One subsystem of Pcoprophilum (Penicillium-GEMs), a genome-scale metabolic model of Penicillium coprophilum: 9 reactions and 4 genes.
The model file names no subsystems; reactions are grouped by the subsystem or pathway that their identifiers have in BiGG, VMH, KEGG or MetaCyc, so a group may be only a fragment of its pathway.

reaction | equation | compartment | EC | gene rule | PMID
no name ENZRXN-13381 | NAD+ + histidinol <=> H+ + histidinal + NADH | CCO-CYTOSOL | - | PENSP1T00000000810 | -
no name HISTALDEHYD-ENZRXN | H2O + NAD+ + histidinal => L-histidine + 2 H+ + NADH | CCO-CYTOSOL | - | PENSP1T00000000810 | -
no name ENZRXN-13371 | ATP + 5-phospho-alpha-D-ribose 1-diphosphate + H+ => 1-(5-phospho-beta-D-ribosyl)-ATP + diphosphate | CCO-CYTOSOL | - | PENSP1T00000000239 | -
no name ENZRXN-13373 | 1-(5-phospho-beta-D-ribosyl)-ATP + H2O => diphosphate + 1-(5-phospho-beta-D-ribosyl)-AMP + 2 H+ | CCO-CYTOSOL | - | PENSP1T00000000810 | -
no name ENZRXN-13374 | H2O + 1-(5-phospho-beta-D-ribosyl)-AMP => 1-(5-phospho-beta-D-ribosyl)-5-[(5-phosphoribosylamino)methylideneamino]imidazole-4-carboxamide | CCO-CYTOSOL | - | PENSP1T00000000810 | -
no name ENZRXN-2787 | 1-(5-phospho-beta-D-ribosyl)-5-[(5-phosphoribosylamino)methylideneamino]imidazole-4-carboxamide => phosphoribulosylformimino-AICAR-phosphate | CCO-CYTOSOL | - | PENSP1T00000001130 | -
Imidazole glycerol phosphate synthase cyclase subunit (EC 4.1.3.-) | phosphoribulosylformimino-AICAR-phosphate + L-glutamine => L-glutamate + H+ + 5-amino-1-(5-phospho-D-ribosyl)imidazole-4-carboxamide + D-erythro-imidazole-glycerol-phosphate | CCO-CYTOSOL | - | - | -
no name IMIDPHOSDEHYD-ENZRXN | D-erythro-imidazole-glycerol-phosphate => imidazole acetol-phosphate + H2O | CCO-CYTOSOL | - | PENSP1T00000001274 | -
no name ENZRXN-13402 | imidazole acetol-phosphate + L-glutamate => L-histidinol-phosphate + 2-oxoglutarate | CCO-CYTOSOL | - | - | -

Subsystem: L-histidine biosynthesis